Organism: Streptomyces glaucescens. Proteins placed by automatic annotation (unreviewed entries).

Member: purine-nucleoside phosphorylase (EC 2.4.2.1). Genes: SGLAU_14555 (A0A089YZ58)
  a purine D-ribonucleoside + phosphate = a purine nucleobase + alpha-D-ribose 1-phosphate [RHEA:19805]
Member: purine-nucleoside phosphorylase (EC 2.4.2.1). Genes: punA (SGLAU_21185, A0A089Z2Z7)
  a purine 2'-deoxy-D-ribonucleoside + phosphate = a purine nucleobase + 2-deoxy-alpha-D-ribose 1-phosphate [RHEA:36431]

Pathway: purine nucleoside salvage (purine metabolism) in Streptomyces glaucescens.
